DTTP biosynthesis in Marivirga sericea

Class: Pyrimidine metabolism. Proteins placed by automatic annotation (unreviewed entries).

Member: thymidylate synthase (EC 2.1.1.45). Genes: thyA (SAMN05661096_00891, A0A1X7IQX3)
  dUMP + (6R)-5,10-methylene-5,6,7,8-tetrahydrofolate = 7,8-dihydrofolate + dTMP [RHEA:12104]
